A KEGG organism pathway
Organism: Treponema peruense (Prokaryotes > Bacteria > Spirochaetota > Treponema)
Derived from the reference map by orthology, which does not show that the pathway is active here.

## Reactions
  L-Selenocysteine => L-Alanine + Hydrogen selenide. L-Selenocysteine + Reduced acceptor <=> Hydrogen selenide + L-Alanine + Acceptor (R03599, EC 4.4.1.16). Catalysed by cysteine desulfurase / selenocysteine lyase: sufS (IWA51_07920).
  L-Selenocysteine => L-Selenocystathionine. O-Phosphorylhomoserine + L-Selenocysteine <=> L-Selenocystathionine + Orthophosphate (R04944, EC 2.5.1.48). Catalysed by cystathionine gamma-synthase: IWA51_10545.
  L-Selenocystathionine => Selenohomocysteine. L-Selenocystathionine + H2O <=> Selenohomocysteine + Ammonia + Pyruvate (R04941, EC 4.4.1.13). Catalysed by cysteine-S-conjugate beta-lyase: IWA51_10540.
  Selenohomocysteine => L-Selenomethionine. Selenohomocysteine + 5-Methyltetrahydropteroyltri-L-glutamate <=> L-Selenomethionine + Tetrahydropteroyltri-L-glutamate (R09365, EC 2.1.1.13). Catalysed by 5-methyltetrahydrofolate--homocysteine methyltransferase: IWA51_09335.
  L-Selenomethionine => Selenomethionyl-tRNA(Met). ATP + L-Selenomethionine + tRNA(Met) <=> AMP + Diphosphate + Selenomethionyl-tRNA(Met) (R04773, EC 6.1.1.10). Catalysed by methionyl-tRNA synthetase: metG (IWA51_06315).
  L-Selenocysteine => L-Selenocystathionine. O-Succinyl-L-homoserine + L-Selenocysteine <=> L-Selenocystathionine + Succinate (R04946, EC 2.5.1.48). Catalysed by cystathionine gamma-synthase: IWA51_10545.
  Selenite => Hydrogen selenide. Hydrogen selenide + 3 NADP+ + 3 H2O <=> Selenite + 3 NADPH + 5 H+ (R03596, EC 1.8.1.9). Catalysed by thioredoxin reductase (NADPH): IWA51_03935.
  Methylselenic acid => Methaneselenol. 2 NADPH + 2 H+ + Methylselenic acid <=> 2 NADP+ + 2 H2O + Methaneselenol (R09372, EC 1.8.1.9). Catalysed by thioredoxin reductase (NADPH): IWA51_03935.

## Compounds on the reference map, across all species
Protein; L-Alanine; Hydrogen selenide; Dimethyl selenide; Selenophosphoric acid; L-Selenomethionine; Selenomethionyl-tRNA(Met); Selenite; Adenylyl selenate; L-Selenocysteine; Se-Methyl-L-selenocysteine; Se-Methylselenomethionine; gamma-Glutamyl-Se-methylselenocysteine; Selenate; Selenohomocysteine; L-Selenocystathionine; Methaneselenol; L-Seryl-tRNA(Sec); L-Selenocysteinyl-tRNA(Sec); O-Phosphoseryl-tRNA(Sec); Selenodiglutathione; Glutathioselenol; Trimethylselenonium; 1-Methylseleno-N-acetyl-D-galactosamine; Methylselenic acid; Methylselenopyruvate; Methylselenocysteine Se-oxide

This pathway is Selenocompound metabolism - Treponema peruense.
KEGG pathway tper00450
Class: Metabolism > Metabolism of other amino acids
